1D-myo-inositol hexakisphosphate biosynthesis III (Spirodela polyrrhiza) in Chrysoparadoxa australica
Subsystem of phaeogem Chrysoparadoxa australica, a genome-scale metabolic model of Chrysoparadoxa australica. It holds 3 reactions and 7 genes.

1. ATP:1D-myo-inositol-3,4,5,6-tetrakisphosphate 1-phosphotransferase
   D-myo-inositol (3,4,5,6)-tetrakisphosphate + ATP ⇌ H+ + D-myo-inositol 1,3,4,5,6-pentakisphosphate + ADP  (cytosol)
   Genes: C_australica_Contig_1230_2_2

2. ATP:1D-myo-inositol 1,3,4,5,6-pentakisphosphate 2-phosphotransferase
   ATP + D-myo-inositol 1,3,4,5,6-pentakisphosphate → ADP + phytate + H+  (cytosol)
   Genes: (C_australica_Contig_1825_2_1) or (C_australica_Contig_800_6_1) or (C_australica_Contig_124_1_1)

3. 1D-myo-inositol-3-phosphate lyase (isomerizing)
   D-glucopyranose 6-phosphate → 1D-myo-inositol 3-monophosphate  (cytosol)
   Genes: (C_australica_Contig_175_9_1) or (C_australica_Contig_520_2_1) or (C_australica_Contig_15961_1_1)